Transport, Outer Membrane in Flavobacterium seoulense EM1321
Subsystem of EMBL GEMs Flavobacterium seoulense EM1321, a genome-scale metabolic model of Flavobacterium seoulense EM1321. It holds 17 reactions and 9 genes.
The model file names no subsystems; reactions are grouped by the subsystem or pathway that their identifiers have in BiGG, VMH, KEGG or MetaCyc, so a group may be only a fragment of its pathway.

1. 3OXOADPt LPAREN ex RPAREN (3OXOADPt_ex)
   3-Oxoadipate [extracellular space] ⇌ 3-Oxoadipate [periplasm]

2. Arsenate transporter (extracellular to periplasm) (ASO4tex)
   Arsenate [extracellular space] ⇌ Arsenate [periplasm]
   Genes: WP_035657624.1 or WP_035660988.1

3. CHOLS LPAREN ex RPAREN (CHOLS_ex)
   Choline sulfate [extracellular space] ⇌ Choline sulfate [periplasm]
   Genes: WP_035659139.1

4. Deoxyadenosine transport via diffusion (extracellular to periplasm) (DADNtex)
   Deoxyadenosine [extracellular space] ⇌ Deoxyadenosine [periplasm]

5. Deoxycytidine transport via diffusion (extracellular to periplasm) (DCYTtex)
   Deoxycytidine [extracellular space] ⇌ Deoxycytidine [periplasm]

6. Deoxyuridine transport via diffusion (extracellular to periplasm) (DURItex)
   Deoxyuridine [extracellular space] ⇌ Deoxyuridine [periplasm]

7. Fe-enterobactin transport via ton system (extracellular) (FEENTERtonex)
   Fe-enterobactin [extracellular space] + H+ [periplasm] → H+ [cytosol] + Fe-enterobactin [periplasm]

8. Guanine transport via diffusion (extracellular to periplasm) (GUAtex)
   Guanine [extracellular space] ⇌ Guanine [periplasm]
   Genes: WP_035657624.1 or WP_035660988.1

9. 4-hydroxyphenylacetate transport via diffusion (extracellular to periplasm) (HPAtex)
   4-Hydroxyphenylacetate [extracellular space] ⇌ 4-Hydroxyphenylacetate [periplasm]
   Genes: WP_035661894.1

10. Isobutyrate transport via diffusion (extracellular to periplasm) (IBTtex)
   Isobutyrate [extracellular space] ⇌ Isobutyrate [periplasm]
   Genes: WP_035657624.1 or WP_035660988.1

11. KDO(2)-lipid IV A transport via vector (periplasm to extracellular) (K2L4Atex)
   KDO(2)-lipid IV(A) [periplasm] → KDO(2)-lipid IV(A) [extracellular space]

12. Salmochelin S4 Fe III transport via ton system extracellular (SALCHS4FEtonex)
   H+ [periplasm] + Salmochelin-S4-Fe-III [extracellular space] → H+ [cytosol] + Salmochelin-S4-Fe-III [periplasm]

13. Toluene  outer membrane porin transport (TOLtex)
   Toluene [extracellular space] ⇌ Toluene [periplasm]
   Genes: WP_035657624.1 or WP_035660988.1

14. Novobiocin transport via diffusion (extracellular to periplasm) (NOVBCNtex)
   Novobiocin [extracellular space] ⇌ Novobiocin [periplasm]
   Genes: none (spontaneous)

15. Novobiocin transport via TolC system (NOVBCNtpp)
   H+ [periplasm] + Novobiocin [periplasm] → H+ [cytosol] + Novobiocin [extracellular space]
   Genes: (WP_035657394.1 and WP_035660483.1 and WP_035661395.1) or (WP_035657394.1 and WP_035660483.1 and WP_035662230.1) or (WP_035660483.1 and WP_035661395.1 and WP_035661918.1)

16. Rifampin transport via diffusion (extracellular to periplasm) (RFAMPtex)
   Rifampin [extracellular space] ⇌ Rifampin [periplasm]
   Genes: none (spontaneous)

17. Rifampin transport via TolC system (RFAMPtpp)
   H+ [periplasm] + Rifampin [periplasm] → H+ [cytosol] + Rifampin [extracellular space]
   Genes: (WP_035657394.1 and WP_035660483.1 and WP_035661395.1) or (WP_035657394.1 and WP_035660483.1 and WP_035662230.1) or (WP_035660483.1 and WP_035661395.1 and WP_035661918.1)